Organism: Mus musculus (translated from human by orthology)
Evidence: text mining, prediction, high-throughput screens or automatic expansion of pathway diagrams; not curated as such by hand

Text-mined or predicted regulation:
- Foxl2 (Forkhead box protein L2) induces transcription of [this gene product] [ExTRI; PMID 16720712, 21862621, 22847492]
- Cebpb (CCAAT/enhancer-binding protein beta) induces transcription of [this gene product] [ExTRI; PMID 11994385, 8751713]
- Cebpg (CCAAT/enhancer-binding protein gamma) induces transcription of [this gene product] [ExTRI; PMID 11994385, 20624854]
- Sfpq (Splicing factor, proline- and glutamine-rich) induces transcription of [this gene product] [ExTRI; PMID 12217897, 20371701]
- Sp1 induces transcription of [this gene product] [ExTRI; PMID 20371701, 8751713]
- Gabpa (GA-binding protein alpha chain) induces transcription of [this gene product] [ExTRI; PMID 8751713]
- Hr induces transcription of [this gene product] [ExTRI; PMID 2359402]
- Jun (Transcription factor Jun) induces transcription of [this gene product] [ExTRI; PMID 8885243]
- Ncoa1 (Nuclear receptor coactivator 1) induces transcription of [this gene product] [ExTRI; PMID 16882880]
- Ncoa3 induces transcription of [this gene product] [ExTRI; PMID 20079471]
- Nr0b1 (Nuclear receptor subfamily 0 group B member 1) induces transcription of [this gene product] [ExTRI; PMID 12213901]
- Stat5a (Signal transducer and activator of transcription 5A) induces transcription of [this gene product] [ExTRI; PMID 16289657]
- Tp53 (Cellular tumor antigen p53) induces transcription of [this gene product] [ExTRI; PMID 23054612]
- Ubp1 (Upstream-binding protein 1) induces transcription of [this gene product] [ExTRI; PMID 8751713]
- Wt1 induces transcription of [this gene product] [ExTRI; PMID 12213901]
- Transcription factors without a cited paper, each regulates transcription of [this gene product]: Ctcf, Fos, Gata2, Gata3, Stat1, Tfap2c [PAZAR, DoRothEA confidence D]; Hif1a [RegNetwork, TRED, DoRothEA confidence D]

Target: Cyp2b23
Identifier: E9Q593